A KEGG organism pathway
Organism: Petroclostridium sp. X23 (Prokaryotes > Bacteria > Clostridia > Petroclostridium)
Genes are placed on KEGG's reference pathway by orthology. The organism may not use every step.

Reactions:
Phenol => 4-Hydroxybenzoate. 4-Hydroxybenzoate <=> Phenol + CO2 (R01238, EC 4.1.1.61). Catalysed by flavin prenyltransferase: QKW49_00490, QKW49_13685.
Gallate => 1,2,3-Trihydroxybenzene. Gallate <=> 1,2,3-Trihydroxybenzene + CO2 (R03247, EC 4.1.1.59). Catalysed by gallate decarboxylase subunit C: QKW49_08965.

The pathway described above: Aminobenzoate degradation - Petroclostridium sp. X23
KEGG pathway petr00627
Class: Metabolism > Xenobiotics biodegradation and metabolism
